# Enzyme classification > EC_6 ligases > EC_6.3 ligase forming carbon-nitrogen bond

Organism: Zea mays
Source: MapMan bin assignment (MapMan store resource 537)

Genes assigned to this bin (2):
- LOC542520 (glutamine synthetase 6)
- LOC100279708 (folylpolyglutamate synthase pseudogene)

Identifier: 50.6.3
Parent bin: Enzyme classification > EC_6 ligases
